Organism: Oryza brachyantha
Source: MapMan bin assignment (PLAZA 5.0)

Genes assigned to this bin (5):
- LOC102702276 (transcriptional corepressor LEUNIG_HOMOLOG)
- LOC102705201 (transcriptional corepressor LEUNIG-like)
- LOC102712577 (transcriptional corepressor LEUNIG-like)
- LOC102713166 (transcriptional corepressor LEUNIG_HOMOLOG-like)
- OB03G48890

MapMan bin: Chromatin organisation > nucleosome remodeling > SWI/SNF chromatin remodeling complexes > plant-specific components > component LUH
Identifier: 12.4.1.3.4
Parent bin: Chromatin organisation > nucleosome remodeling > SWI/SNF chromatin remodeling complexes > plant-specific components
